Organism: Ramlibacter rhizophilus. Proteins placed by automatic annotation (unreviewed entries).

Member: D-alanine--D-alanine ligase (EC 6.3.2.4). Genes: ddl (EZ242_11360, A0A4Z0BMU3)
  2 D-alanine + ATP = D-alanyl-D-alanine + ADP + phosphate + H(+) [RHEA:11224]
Member: UDP-N-acetylmuramate dehydrogenase (EC 1.3.1.98). Genes: murB (EZ242_12550, A0A4Z0BKV9)
  UDP-N-acetyl-alpha-D-muramate + NADP(+) = UDP-N-acetyl-3-O-(1-carboxyvinyl)-alpha-D-glucosamine + NADPH + H(+) [RHEA:12248]
Member: glutamate racemase (EC 5.1.1.3). Genes: murI (EZ242_13185, A0A4Z0BJA7)
  L-glutamate = D-glutamate [RHEA:12813]
Member: UDP-N-acetylmuramoyl-L-alanine--D-glutamate ligase (EC 6.3.2.9). Genes: murD (EZ242_11340, A0A4Z0BMS9)
  UDP-N-acetyl-alpha-D-muramoyl-L-alanine + D-glutamate + ATP = UDP-N-acetyl-alpha-D-muramoyl-L-alanyl-D-glutamate + ADP + phosphate + H(+) [RHEA:16429]
Member: UDP-N-acetylglucosamine 1-carboxyvinyltransferase (EC 2.5.1.7). Genes: murA (EZ242_10765, A0A4Z0BJX5)
  phosphoenolpyruvate + UDP-N-acetyl-alpha-D-glucosamine = UDP-N-acetyl-3-O-(1-carboxyvinyl)-alpha-D-glucosamine + phosphate [RHEA:18681]
Member: UDP-N-acetylmuramate--L-alanine ligase (EC 6.3.2.8). Genes: murC (EZ242_11355, A0A4Z0BK95)
  UDP-N-acetyl-alpha-D-muramate + L-alanine + ATP = UDP-N-acetyl-alpha-D-muramoyl-L-alanine + ADP + phosphate + H(+) [RHEA:23372]
Member: UDP-N-acetylmuramoyl-L-alanyl-D-glutamate--2,6-diaminopimelate ligase (EC 6.3.2.13). Genes: murE (EZ242_11325, A0A4Z0BK91)
  UDP-N-acetyl-alpha-D-muramoyl-L-alanyl-D-glutamate + meso-2,6-diaminopimelate + ATP = UDP-N-acetyl-alpha-D-muramoyl-L-alanyl-gamma-D-glutamyl-meso-2,6-diaminopimelate + ADP + phosphate + H(+) [RHEA:23676]
Member: peptidoglycan glycosyltransferase (EC 2.4.99.28). Genes: EZ242_10640 (A0A4Z0BLC8), ftsW (EZ242_11345, A0A4Z0BLQ6), rodA (EZ242_09225, A0A4Z0BSZ0), mtgA (EZ242_09200, A0A4Z0BU55)
  [GlcNAc-(1->4)-Mur2Ac(oyl-L-Ala-gamma-D-Glu-L-Lys-D-Ala-D-Ala)](n)-di-trans,octa-cis-undecaprenyl diphosphate + beta-D-GlcNAc-(1->4)-Mur2Ac(oyl-L-Ala-gamma-D-Glu-L-Lys-D-Ala-D-Ala)-di-trans,octa-cis-undecaprenyl diphosphate = [GlcNAc-(1->4)-Mur2Ac(oyl-L-Ala-gamma-D-Glu-L-Lys-D-Ala-D-Ala)](n+1)-di-trans,octa-cis-undecaprenyl diphosphate + di-trans,octa-cis-undecaprenyl diphosphate + H(+) [RHEA:23708]
Member: UDP-N-acetylmuramoyl-tripeptide--D-alanyl-D-alanine ligase (EC 6.3.2.10). Genes: murF (EZ242_11330, A0A4Z0BNA4)
  D-alanyl-D-alanine + UDP-N-acetyl-alpha-D-muramoyl-L-alanyl-gamma-D-glutamyl-meso-2,6-diaminopimelate + ATP = UDP-N-acetyl-alpha-D-muramoyl-L-alanyl-gamma-D-glutamyl-meso-2,6-diaminopimeloyl-D-alanyl-D-alanine + ADP + phosphate + H(+) [RHEA:28374]
Member: phospho-N-acetylmuramoyl-pentapeptide-transferase (EC 2.7.8.13). Genes: mraY (EZ242_11335, A0A4Z0BP51)
  UDP-N-acetyl-alpha-D-muramoyl-L-alanyl-gamma-D-glutamyl-meso-2,6-diaminopimeloyl-D-alanyl-D-alanine + di-trans,octa-cis-undecaprenyl phosphate = di-trans,octa-cis-undecaprenyl diphospho-N-acetyl-alpha-D-muramoyl-L-alanyl-D-glutamyl-meso-2,6-diaminopimeloyl-D-alanyl-D-alanine + UMP [RHEA:28386]
Member: undecaprenyldiphospho-muramoylpentapeptide beta-N-acetylglucosaminyltransferase (EC 2.4.1.227). Genes: murG (EZ242_11350, A0A4Z0BLU6)
  di-trans,octa-cis-undecaprenyl diphospho-N-acetyl-alpha-D-muramoyl-L-alanyl-D-glutamyl-meso-2,6-diaminopimeloyl-D-alanyl-D-alanine + UDP-N-acetyl-alpha-D-glucosamine = di-trans,octa-cis-undecaprenyl diphospho-[N-acetyl-alpha-D-glucosaminyl-(1->4)]-N-acetyl-alpha-D-muramoyl-L-alanyl-D-glutamyl-meso-2,6-diaminopimeloyl-D-alanyl-D-alanine + UDP + H(+) [RHEA:31227]
Other members. Genes: mrdA (EZ242_21550, A0A4Z0BAY7), murJ (EZ242_20015, A0A4Z0BE41), EZ242_14950 (A0A4Z0BEK2), ftsI (EZ242_11320, A0A4Z0BK81)

Pathway: peptidoglycan biosynthesis (cell wall biogenesis) in Ramlibacter rhizophilus.
